Organism: Achromobacter dolens. Proteins placed by automatic annotation (unreviewed entries).

Sub-pathway: 5-oxo-4,5-dihydro-2-furylacetate from catechol
Step 3 of 3: muconolactone Delta-isomerase (EC 5.3.3.4). Genes: catC (LMG26841_01322, A0A6S7DSX1)
  (S)-muconolactone = (4,5-dihydro-5-oxofuran-2-yl)-acetate [RHEA:12348]

Pathway: beta-ketoadipate pathway (aromatic compound metabolism) in Achromobacter dolens.
